Riboflavin biosynthesis in Pasteurella testudinis DSM 23072

Class: Cofactor biosynthesis. Proteins placed by automatic annotation (unreviewed entries).

Sub-pathway: 2-hydroxy-3-oxobutyl phosphate from D-ribulose 5-phosphate
Step 1 of 1: 3,4-dihydroxy-2-butanone-4-phosphate synthase (EC 4.1.99.12). Genes: ribB (SAMN05660772_01243, A0A1W1V6P2)
  D-ribulose 5-phosphate = (2S)-2-hydroxy-3-oxobutyl phosphate + formate + H(+) [RHEA:18457]

Sub-pathway: 5-amino-6-(D-ribitylamino)uracil from GTP
Step 1 of 4: GTP cyclohydrolase II (EC 3.5.4.25). Genes: ribA (SAMN05660772_00315, A0A1W1UDE2)
  GTP + 4 H2O = 2,5-diamino-6-hydroxy-4-(5-phosphoribosylamino)-pyrimidine + formate + 2 phosphate + 3 H(+) [RHEA:23704]
Step 2 of 4: diaminohydroxyphosphoribosylaminopyrimidine deaminase (EC 3.5.4.26); 5-amino-6-(5-phosphoribosylamino)uracil reductase (EC 1.1.1.193). Genes: SAMN05660772_01747 (A0A1W1UIN9)
  2,5-diamino-6-hydroxy-4-(5-phosphoribosylamino)-pyrimidine + H2O + H(+) = 5-amino-6-(5-phospho-D-ribosylamino)uracil + NH4(+) [RHEA:21868]
  5-amino-6-(5-phospho-D-ribitylamino)uracil + NADP(+) = 5-amino-6-(5-phospho-D-ribosylamino)uracil + NADPH + H(+) [RHEA:17845]

Sub-pathway: riboflavin from 2-hydroxy-3-oxobutyl phosphate and 5-amino-6-(D-ribitylamino)uracil
Step 1 of 2: 6,7-dimethyl-8-ribityllumazine synthase (EC 2.5.1.78). Genes: ribH (SAMN05660772_01763, A0A1W1UJ47)
  (2S)-2-hydroxy-3-oxobutyl phosphate + 5-amino-6-(D-ribitylamino)uracil = 6,7-dimethyl-8-(1-D-ribityl)lumazine + phosphate + 2 H2O + H(+) [RHEA:26152]
